One subsystem of EMBL GEMs Rhodoferax saidenbachensis DSM 22694, a genome-scale metabolic model of Rhodoferax saidenbachensis DSM 22694: 3 reactions and 2 genes.
The model file names no subsystems; reactions are grouped by the subsystem or pathway that their identifiers have in BiGG, VMH, KEGG or MetaCyc, so a group may be only a fragment of its pathway.

reaction | equation | compartment | EC | gene rule | PMID
Dehydrogluconokinase | ATP + 2 H+ + 2-Dehydro-D-gluconate → ADP + 6-Phospho-2-dehydro-D-gluconate | cytosol | 2.7.1.13 | WP_029707108.1 | -
Phosphogluconate 2 dehydrogenase | NADPH + 6-Phospho-2-dehydro-D-gluconate ⇌ 6-Phospho-D-gluconate + 2 H+ + NADP+ | cytosol | 1.1.1.43 | WP_029708760.1 | -
GADktpp | FAD [cytosol] + D-Gluconate [periplasm] ⇌ FADH2 [cytosol] + 2-Dehydro-D-gluconate [periplasm] | several | 1.1.99.3 | - | -

Genes: WP_029707108.1, WP_029708760.1

Subsystem: Glycolysis